# External stimuli response > virus > tobamovirus multiplication > small GTPase (ARL8)

Organism: Petunia axillaris
Source: MapMan bin assignment (PLAZA 5.0)

Genes assigned to this bin (3):
- Peaxi162Scf00548g00510
- Peaxi162Scf00305g00034
- Peaxi162Scf00118g01922

Identifier: 26.11.2.4
Parent bin: External stimuli response > virus > tobamovirus multiplication
